ecModel (Yeast-Species-GEMs, ec_Kluyveromyces_marxianus_GEM): Reactions with no subsystem (part 13 of 17)
Organism: Kluyveromyces marxianus
3332 reactions and 596 genes.

2450. L-arabinitol transport (reversible)
   L-arabinitol [cytoplasm] -> L-arabinitol [extracellular]

2451. L-arabinoase transport
   L-arabinose [extracellular] -> L-arabinose [cytoplasm]
   Genes: HXT7 [YDR342C] or HXT4 [YHR092C]

2452. L-arabinoase transport (reversible)
   L-arabinose [cytoplasm] -> L-arabinose [extracellular]
   Genes: HXT7 [YDR342C] or HXT4 [YHR092C]

2453. L-erythro-4-hydroxyglutamate transport
   erythro-4-hydroxy-L-glutamic acid [cytoplasm] -> erythro-4-hydroxy-L-glutamic acid [mitochondrion]

2454. L-erythro-4-hydroxyglutamate transport (reversible)
   erythro-4-hydroxy-L-glutamic acid [mitochondrion] -> erythro-4-hydroxy-L-glutamic acid [cytoplasm]

2455. L-erythro-4-hydroxyglutamate transport
   erythro-4-hydroxy-L-glutamic acid [cytoplasm] -> erythro-4-hydroxy-L-glutamic acid [peroxisome]

2456. L-erythro-4-hydroxyglutamate transport (reversible)
   erythro-4-hydroxy-L-glutamic acid [peroxisome] -> erythro-4-hydroxy-L-glutamic acid [cytoplasm]

2457. L-glutamate 5-semialdehyde dehydratase
   L-glutamic 5-semialdehyde -> 1-pyrroline-5-carboxylate + H+ + H2O  (cytoplasm)

2458. L-glutamate 5-semialdehyde dehydratase (reversible)
   1-pyrroline-5-carboxylate + H+ + H2O -> L-glutamic 5-semialdehyde  (cytoplasm)

2459. L-homoserine transport
   L-homoserine [extracellular] -> L-homoserine [cytoplasm]

2460. L-homoserine transport (reversible)
   L-homoserine [cytoplasm] -> L-homoserine [extracellular]

2461. L-sorbitol transport
   L-glucitol [extracellular] -> L-glucitol [cytoplasm]
   Genes: HXT15 [YDL245C] or HXT13 [YEL069C] or HXT16 [YJR158W] or HXT17 [YNR072W]

2462. L-sorbitol transport (reversible)
   L-glucitol [cytoplasm] -> L-glucitol [extracellular]
   Genes: HXT15 [YDL245C] or HXT13 [YEL069C] or HXT16 [YJR158W] or HXT17 [YNR072W]

2463. mannan transport
   mannan [cytoplasm] -> mannan [endoplasmic reticulum]

2464. mannan transport (reversible)
   mannan [endoplasmic reticulum] -> mannan [cytoplasm]

2465. MIPC transport
   mannosylinositol phosphorylceramide A (C24) [Golgi] -> mannosylinositol phosphorylceramide A (C24) [endoplasmic reticulum]

2466. MIPC transport (reversible)
   mannosylinositol phosphorylceramide A (C24) [endoplasmic reticulum] -> mannosylinositol phosphorylceramide A (C24) [Golgi]

2467. MIPC transport
   mannosylinositol phosphorylceramide B (C24) [Golgi] -> mannosylinositol phosphorylceramide B (C24) [endoplasmic reticulum]

2468. MIPC transport (reversible)
   mannosylinositol phosphorylceramide B (C24) [endoplasmic reticulum] -> mannosylinositol phosphorylceramide B (C24) [Golgi]

2469. MIPC transport
   mannosylinositol phosphorylceramide B' (C24) [Golgi] -> mannosylinositol phosphorylceramide B' (C24) [endoplasmic reticulum]

2470. MIPC transport (reversible)
   mannosylinositol phosphorylceramide B' (C24) [endoplasmic reticulum] -> mannosylinositol phosphorylceramide B' (C24) [Golgi]

2471. MIPC transport
   mannosylinositol phosphorylceramide C (C24) [Golgi] -> mannosylinositol phosphorylceramide C (C24) [endoplasmic reticulum]

2472. MIPC transport (reversible)
   mannosylinositol phosphorylceramide C (C24) [endoplasmic reticulum] -> mannosylinositol phosphorylceramide C (C24) [Golgi]

2473. MIPC transport
   mannosylinositol phosphorylceramide D (C24) [Golgi] -> mannosylinositol phosphorylceramide D (C24) [endoplasmic reticulum]

2474. MIPC transport (reversible)
   mannosylinositol phosphorylceramide D (C24) [endoplasmic reticulum] -> mannosylinositol phosphorylceramide D (C24) [Golgi]

2475. MIPC transport
   mannosylinositol phosphorylceramide A (C26) [Golgi] -> mannosylinositol phosphorylceramide A (C26) [endoplasmic reticulum]

2476. MIPC transport (reversible)
   mannosylinositol phosphorylceramide A (C26) [endoplasmic reticulum] -> mannosylinositol phosphorylceramide A (C26) [Golgi]

2477. MIPC transport
   mannosylinositol phosphorylceramide B (C26) [Golgi] -> mannosylinositol phosphorylceramide B (C26) [endoplasmic reticulum]

2478. MIPC transport (reversible)
   mannosylinositol phosphorylceramide B (C26) [endoplasmic reticulum] -> mannosylinositol phosphorylceramide B (C26) [Golgi]

2479. MIPC transport
   mannosylinositol phosphorylceramide B' (C26) [Golgi] -> mannosylinositol phosphorylceramide B' (C26) [endoplasmic reticulum]

2480. MIPC transport (reversible)
   mannosylinositol phosphorylceramide B' (C26) [endoplasmic reticulum] -> mannosylinositol phosphorylceramide B' (C26) [Golgi]

2481. MIPC transport
   mannosylinositol phosphorylceramide C (C26) [Golgi] -> mannosylinositol phosphorylceramide C (C26) [endoplasmic reticulum]

2482. MIPC transport (reversible)
   mannosylinositol phosphorylceramide C (C26) [endoplasmic reticulum] -> mannosylinositol phosphorylceramide C (C26) [Golgi]

2483. MIPC transport
   mannosylinositol phosphorylceramide D (C26) [Golgi] -> mannosylinositol phosphorylceramide D (C26) [endoplasmic reticulum]

2484. MIPC transport (reversible)
   mannosylinositol phosphorylceramide D (C26) [endoplasmic reticulum] -> mannosylinositol phosphorylceramide D (C26) [Golgi]

2485. palmitoyl-CoA transport
   palmitoyl-CoA [cytoplasm] -> palmitoyl-CoA [endoplasmic reticulum]

2486. palmitoyl-CoA transport (reversible)
   palmitoyl-CoA [endoplasmic reticulum] -> palmitoyl-CoA [cytoplasm]

2487. palmitoyl-CoA transport, cytoplasm-ER membrane
   palmitoyl-CoA [cytoplasm] -> palmitoyl-CoA [endoplasmic reticulum membrane]

2488. palmitoyl-CoA transport, cytoplasm-ER membrane (reversible)
   palmitoyl-CoA [endoplasmic reticulum membrane] -> palmitoyl-CoA [cytoplasm]

2489. palmitoyl-CoA transport, cytoplasm-lipid particle
   palmitoyl-CoA [cytoplasm] -> palmitoyl-CoA [lipid particle]

2490. palmitoyl-CoA transport, cytoplasm-lipid particle (reversible)
   palmitoyl-CoA [lipid particle] -> palmitoyl-CoA [cytoplasm]

2491. protoporphyrinogen IX transport
   protoporphyrinogen [cytoplasm] -> protoporphyrinogen [mitochondrion]

2492. protoporphyrinogen IX transport (reversible)
   protoporphyrinogen [mitochondrion] -> protoporphyrinogen [cytoplasm]

2493. PRPP transport
   PRPP [cytoplasm] -> PRPP [mitochondrion]

2494. PRPP transport (reversible)
   PRPP [mitochondrion] -> PRPP [cytoplasm]

2495. pyridoxamine kinase
   ATP + pyridoxamine -> ADP + H+ + pyridoxamine 5'-phosphate  (cytoplasm)

2496. pyridoxamine phosphatase
   H2O + pyridoxamine 5'-phosphate -> phosphate + pyridoxamine  (cytoplasm)

2497. squalene transport
   squalene [cytoplasm] -> squalene [endoplasmic reticulum]

2498. squalene transport (reversible)
   squalene [endoplasmic reticulum] -> squalene [cytoplasm]

2499. squalene-2,3-epoxide transport
   (S)-2,3-epoxysqualene [endoplasmic reticulum] -> (S)-2,3-epoxysqualene [cytoplasm]

2500. squalene-2,3-epoxide transport (reversible)
   (S)-2,3-epoxysqualene [cytoplasm] -> (S)-2,3-epoxysqualene [endoplasmic reticulum]

2501. tryptophol transport
   tryptophol [cytoplasm] -> tryptophol [extracellular]

2502. tryptophol transport (reversible)
   tryptophol [extracellular] -> tryptophol [cytoplasm]

2503. tryptophol transport
   tryptophol [cytoplasm] -> tryptophol [mitochondrion]

2504. tryptophol transport (reversible)
   tryptophol [mitochondrion] -> tryptophol [cytoplasm]

2505. xanthine transport
   9H-xanthine [extracellular] -> 9H-xanthine [cytoplasm]

2506. xanthine transport (reversible)
   9H-xanthine [cytoplasm] -> 9H-xanthine [extracellular]

2507. 14-demethyllanosterol transport
   14-demethyllanosterol [extracellular] -> 14-demethyllanosterol [cytoplasm]

2508. 14-demethyllanosterol transport (reversible)
   14-demethyllanosterol [cytoplasm] -> 14-demethyllanosterol [extracellular]

2509. butyrate (n-C4:0) transport
   butyrate [extracellular] -> butyrate [cytoplasm]
   Genes: AQR1 [W0TI42_KLUMD]

2510. butyrate (n-C4:0) transport, cytoplasm-peroxisome
   butyrate [cytoplasm] -> butyrate [peroxisome]

2511. butyrate (n-C4:0) transport, cytoplasm-peroxisome (reversible)
   butyrate [peroxisome] -> butyrate [cytoplasm]

2512. butyrate (n-C4:0) transport (reversible)
   butyrate [cytoplasm] -> butyrate [extracellular]
   Genes: AQR1 [W0TI42_KLUMD]

2513. hexanoate (n-C6:0) transport
   hexanoate [extracellular] -> hexanoate [cytoplasm]
   Genes: AQR1 [W0TI42_KLUMD]

2514. hexanoate (n-C6:0) transport, cytoplasm-peroxisome
   hexanoate [cytoplasm] -> hexanoate [peroxisome]

2515. hexanoate (n-C6:0) transport, cytoplasm-peroxisome (reversible)
   hexanoate [peroxisome] -> hexanoate [cytoplasm]

2516. hexanoate (n-C6:0) transport (reversible)
   hexanoate [cytoplasm] -> hexanoate [extracellular]
   Genes: AQR1 [W0TI42_KLUMD]

2517. lysoPC acyltransferase (1-16:0, 2-16:1), mitochondrial membrane
   1-acylglycerophosphocholine (16:0) + palmitoleoyl-CoA(4-) -> phosphatidylcholine (1-16:0, 2-16:1) + coenzyme A  (mitochondrial membrane)

2518. phosphatidylcholine (1-16:0, 2-16:1) transport, ER membrane-mitochondrial membrane (reversible)
   phosphatidylcholine (1-16:0, 2-16:1) [mitochondrial membrane] -> phosphatidylcholine (1-16:0, 2-16:1) [endoplasmic reticulum membrane]

2519. phosphatidylcholine (1-16:0, 2-16:1) transport, ER membrane-lipid particle
   phosphatidylcholine (1-16:0, 2-16:1) [endoplasmic reticulum membrane] -> phosphatidylcholine (1-16:0, 2-16:1) [lipid particle]

2520. phosphatidylcholine (1-16:0, 2-16:1) transport, ER membrane-lipid particle (reversible)
   phosphatidylcholine (1-16:0, 2-16:1) [lipid particle] -> phosphatidylcholine (1-16:0, 2-16:1) [endoplasmic reticulum membrane]

2521. phosphatidylcholine (1-16:0, 2-16:1) transport, ER membrane-mitochondrial membrane
   phosphatidylcholine (1-16:0, 2-16:1) [endoplasmic reticulum membrane] -> phosphatidylcholine (1-16:0, 2-16:1) [mitochondrial membrane]

2522. phosphatidylcholine (1-16:0, 2-16:1) transport, ER membrane-cell envelope
   phosphatidylcholine (1-16:0, 2-16:1) [endoplasmic reticulum membrane] -> phosphatidylcholine (1-16:0, 2-16:1) [cell envelope]

2523. phosphatidylcholine (1-16:0, 2-16:1) transport, ER membrane-cell envelope (reversible)
   phosphatidylcholine (1-16:0, 2-16:1) [cell envelope] -> phosphatidylcholine (1-16:0, 2-16:1) [endoplasmic reticulum membrane]

2524. lysoPC acyltransferase (1-16:0, 2-18:1), mitochondrial membrane
   1-acylglycerophosphocholine (16:0) + oleoyl-CoA -> phosphatidylcholine (1-16:0, 2-18:1) + coenzyme A  (mitochondrial membrane)

2525. phosphatidylcholine (1-16:0, 2-18:1) transport, ER membrane-mitochondrial membrane (reversible)
   phosphatidylcholine (1-16:0, 2-18:1) [mitochondrial membrane] -> phosphatidylcholine (1-16:0, 2-18:1) [endoplasmic reticulum membrane]

2526. phosphatidylcholine (1-16:0, 2-18:1) transport, ER membrane-lipid particle
   phosphatidylcholine (1-16:0, 2-18:1) [endoplasmic reticulum membrane] -> phosphatidylcholine (1-16:0, 2-18:1) [lipid particle]

2527. phosphatidylcholine (1-16:0, 2-18:1) transport, ER membrane-lipid particle (reversible)
   phosphatidylcholine (1-16:0, 2-18:1) [lipid particle] -> phosphatidylcholine (1-16:0, 2-18:1) [endoplasmic reticulum membrane]

2528. phosphatidylcholine (1-16:0, 2-18:1) transport, ER membrane-mitochondrial membrane
   phosphatidylcholine (1-16:0, 2-18:1) [endoplasmic reticulum membrane] -> phosphatidylcholine (1-16:0, 2-18:1) [mitochondrial membrane]

2529. phosphatidylcholine (1-16:0, 2-18:1) transport, ER membrane-cell envelope
   phosphatidylcholine (1-16:0, 2-18:1) [endoplasmic reticulum membrane] -> phosphatidylcholine (1-16:0, 2-18:1) [cell envelope]

2530. phosphatidylcholine (1-16:0, 2-18:1) transport, ER membrane-cell envelope (reversible)
   phosphatidylcholine (1-16:0, 2-18:1) [cell envelope] -> phosphatidylcholine (1-16:0, 2-18:1) [endoplasmic reticulum membrane]

2531. lysoPC acyltransferase (1-16:1, 2-16:1), mitochondrial membrane
   1-acylglycerophosphocholine (16:1) + palmitoleoyl-CoA(4-) -> phosphatidylcholine (1-16:1, 2-16:1) + coenzyme A  (mitochondrial membrane)

2532. phosphatidylcholine (1-16:1, 2-16:1) transport, ER membrane-mitochondrial membrane (reversible)
   phosphatidylcholine (1-16:1, 2-16:1) [mitochondrial membrane] -> phosphatidylcholine (1-16:1, 2-16:1) [endoplasmic reticulum membrane]

2533. phosphatidylcholine (1-16:1, 2-16:1) transport, ER membrane-lipid particle
   phosphatidylcholine (1-16:1, 2-16:1) [endoplasmic reticulum membrane] -> phosphatidylcholine (1-16:1, 2-16:1) [lipid particle]

2534. phosphatidylcholine (1-16:1, 2-16:1) transport, ER membrane-lipid particle (reversible)
   phosphatidylcholine (1-16:1, 2-16:1) [lipid particle] -> phosphatidylcholine (1-16:1, 2-16:1) [endoplasmic reticulum membrane]

2535. phosphatidylcholine (1-16:1, 2-16:1) transport, ER membrane-mitochondrial membrane
   phosphatidylcholine (1-16:1, 2-16:1) [endoplasmic reticulum membrane] -> phosphatidylcholine (1-16:1, 2-16:1) [mitochondrial membrane]

2536. phosphatidylcholine (1-16:1, 2-16:1) transport, ER membrane-cell envelope
   phosphatidylcholine (1-16:1, 2-16:1) [endoplasmic reticulum membrane] -> phosphatidylcholine (1-16:1, 2-16:1) [cell envelope]

2537. phosphatidylcholine (1-16:1, 2-16:1) transport, ER membrane-cell envelope (reversible)
   phosphatidylcholine (1-16:1, 2-16:1) [cell envelope] -> phosphatidylcholine (1-16:1, 2-16:1) [endoplasmic reticulum membrane]

2538. lysoPC acyltransferase (1-16:1, 2-18:1), mitochondrial membrane
   1-acylglycerophosphocholine (16:1) + oleoyl-CoA -> phosphatidylcholine (1-16:1, 2-18:1) + coenzyme A  (mitochondrial membrane)

2539. phosphatidylcholine (1-16:1, 2-18:1) transport, ER membrane-mitochondrial membrane (reversible)
   phosphatidylcholine (1-16:1, 2-18:1) [mitochondrial membrane] -> phosphatidylcholine (1-16:1, 2-18:1) [endoplasmic reticulum membrane]

2540. phosphatidylcholine (1-16:1, 2-18:1) transport, ER membrane-lipid particle
   phosphatidylcholine (1-16:1, 2-18:1) [endoplasmic reticulum membrane] -> phosphatidylcholine (1-16:1, 2-18:1) [lipid particle]

2541. phosphatidylcholine (1-16:1, 2-18:1) transport, ER membrane-lipid particle (reversible)
   phosphatidylcholine (1-16:1, 2-18:1) [lipid particle] -> phosphatidylcholine (1-16:1, 2-18:1) [endoplasmic reticulum membrane]

2542. phosphatidylcholine (1-16:1, 2-18:1) transport, ER membrane-mitochondrial membrane
   phosphatidylcholine (1-16:1, 2-18:1) [endoplasmic reticulum membrane] -> phosphatidylcholine (1-16:1, 2-18:1) [mitochondrial membrane]

2543. phosphatidylcholine (1-16:1, 2-18:1) transport, ER membrane-cell envelope
   phosphatidylcholine (1-16:1, 2-18:1) [endoplasmic reticulum membrane] -> phosphatidylcholine (1-16:1, 2-18:1) [cell envelope]

2544. phosphatidylcholine (1-16:1, 2-18:1) transport, ER membrane-cell envelope (reversible)
   phosphatidylcholine (1-16:1, 2-18:1) [cell envelope] -> phosphatidylcholine (1-16:1, 2-18:1) [endoplasmic reticulum membrane]

2545. lysoPC acyltransferase (1-18:0, 2-16:1), mitochondrial membrane
   1-acylglycerophosphocholine (18:0) + palmitoleoyl-CoA(4-) -> phosphatidylcholine (1-18:0, 2-16:1) + coenzyme A  (mitochondrial membrane)

2546. phosphatidylcholine (1-18:0, 2-16:1) transport, ER membrane-mitochondrial membrane (reversible)
   phosphatidylcholine (1-18:0, 2-16:1) [mitochondrial membrane] -> phosphatidylcholine (1-18:0, 2-16:1) [endoplasmic reticulum membrane]

2547. phosphatidylcholine (1-18:0, 2-16:1) transport, ER membrane-lipid particle
   phosphatidylcholine (1-18:0, 2-16:1) [endoplasmic reticulum membrane] -> phosphatidylcholine (1-18:0, 2-16:1) [lipid particle]

2548. phosphatidylcholine (1-18:0, 2-16:1) transport, ER membrane-lipid particle (reversible)
   phosphatidylcholine (1-18:0, 2-16:1) [lipid particle] -> phosphatidylcholine (1-18:0, 2-16:1) [endoplasmic reticulum membrane]

2549. phosphatidylcholine (1-18:0, 2-16:1) transport, ER membrane-mitochondrial membrane
   phosphatidylcholine (1-18:0, 2-16:1) [endoplasmic reticulum membrane] -> phosphatidylcholine (1-18:0, 2-16:1) [mitochondrial membrane]

2550. phosphatidylcholine (1-18:0, 2-16:1) transport, ER membrane-cell envelope
   phosphatidylcholine (1-18:0, 2-16:1) [endoplasmic reticulum membrane] -> phosphatidylcholine (1-18:0, 2-16:1) [cell envelope]

2551. phosphatidylcholine (1-18:0, 2-16:1) transport, ER membrane-cell envelope (reversible)
   phosphatidylcholine (1-18:0, 2-16:1) [cell envelope] -> phosphatidylcholine (1-18:0, 2-16:1) [endoplasmic reticulum membrane]

2552. lysoPC acyltransferase (1-18:0, 2-18:1), mitochondrial membrane
   1-acylglycerophosphocholine (18:0) + oleoyl-CoA -> phosphatidylcholine (1-18:0, 2-18:1) + coenzyme A  (mitochondrial membrane)

2553. phosphatidylcholine (1-18:0, 2-18:1) transport, ER membrane-mitochondrial membrane (reversible)
   phosphatidylcholine (1-18:0, 2-18:1) [mitochondrial membrane] -> phosphatidylcholine (1-18:0, 2-18:1) [endoplasmic reticulum membrane]

2554. phosphatidylcholine (1-18:0, 2-18:1) transport, ER membrane-lipid particle
   phosphatidylcholine (1-18:0, 2-18:1) [endoplasmic reticulum membrane] -> phosphatidylcholine (1-18:0, 2-18:1) [lipid particle]

2555. phosphatidylcholine (1-18:0, 2-18:1) transport, ER membrane-lipid particle (reversible)
   phosphatidylcholine (1-18:0, 2-18:1) [lipid particle] -> phosphatidylcholine (1-18:0, 2-18:1) [endoplasmic reticulum membrane]

2556. phosphatidylcholine (1-18:0, 2-18:1) transport, ER membrane-mitochondrial membrane
   phosphatidylcholine (1-18:0, 2-18:1) [endoplasmic reticulum membrane] -> phosphatidylcholine (1-18:0, 2-18:1) [mitochondrial membrane]

2557. phosphatidylcholine (1-18:0, 2-18:1) transport, ER membrane-cell envelope
   phosphatidylcholine (1-18:0, 2-18:1) [endoplasmic reticulum membrane] -> phosphatidylcholine (1-18:0, 2-18:1) [cell envelope]

2558. phosphatidylcholine (1-18:0, 2-18:1) transport, ER membrane-cell envelope (reversible)
   phosphatidylcholine (1-18:0, 2-18:1) [cell envelope] -> phosphatidylcholine (1-18:0, 2-18:1) [endoplasmic reticulum membrane]

2559. lysoPC acyltransferase (1-18:1, 2-16:1), mitochondrial membrane
   1-acylglycerophosphocholine (18:1) + palmitoleoyl-CoA(4-) -> phosphatidylcholine (1-18:1, 2-16:1) + coenzyme A  (mitochondrial membrane)

2560. phosphatidylcholine (1-18:1, 2-16:1) transport, ER membrane-mitochondrial membrane (reversible)
   phosphatidylcholine (1-18:1, 2-16:1) [mitochondrial membrane] -> phosphatidylcholine (1-18:1, 2-16:1) [endoplasmic reticulum membrane]

2561. phosphatidylcholine (1-18:1, 2-16:1) transport, ER membrane-lipid particle
   phosphatidylcholine (1-18:1, 2-16:1) [endoplasmic reticulum membrane] -> phosphatidylcholine (1-18:1, 2-16:1) [lipid particle]

2562. phosphatidylcholine (1-18:1, 2-16:1) transport, ER membrane-lipid particle (reversible)
   phosphatidylcholine (1-18:1, 2-16:1) [lipid particle] -> phosphatidylcholine (1-18:1, 2-16:1) [endoplasmic reticulum membrane]

2563. phosphatidylcholine (1-18:1, 2-16:1) transport, ER membrane-mitochondrial membrane
   phosphatidylcholine (1-18:1, 2-16:1) [endoplasmic reticulum membrane] -> phosphatidylcholine (1-18:1, 2-16:1) [mitochondrial membrane]

2564. phosphatidylcholine (1-18:1, 2-16:1) transport, ER membrane-cell envelope
   phosphatidylcholine (1-18:1, 2-16:1) [endoplasmic reticulum membrane] -> phosphatidylcholine (1-18:1, 2-16:1) [cell envelope]

2565. phosphatidylcholine (1-18:1, 2-16:1) transport, ER membrane-cell envelope (reversible)
   phosphatidylcholine (1-18:1, 2-16:1) [cell envelope] -> phosphatidylcholine (1-18:1, 2-16:1) [endoplasmic reticulum membrane]

2566. lysoPC acyltransferase (1-18:1, 2-18:1), mitochondrial membrane
   1-acylglycerophosphocholine (18:1) + oleoyl-CoA -> phosphatidylcholine (1-18:1, 2-18:1) + coenzyme A  (mitochondrial membrane)

2567. phosphatidylcholine (1-18:1, 2-18:1) transport, ER membrane-mitochondrial membrane (reversible)
   phosphatidylcholine (1-18:1, 2-18:1) [mitochondrial membrane] -> phosphatidylcholine (1-18:1, 2-18:1) [endoplasmic reticulum membrane]

2568. phosphatidylcholine (1-18:1, 2-18:1) transport, ER membrane-lipid particle
   phosphatidylcholine (1-18:1, 2-18:1) [endoplasmic reticulum membrane] -> phosphatidylcholine (1-18:1, 2-18:1) [lipid particle]

2569. phosphatidylcholine (1-18:1, 2-18:1) transport, ER membrane-lipid particle (reversible)
   phosphatidylcholine (1-18:1, 2-18:1) [lipid particle] -> phosphatidylcholine (1-18:1, 2-18:1) [endoplasmic reticulum membrane]

2570. phosphatidylcholine (1-18:1, 2-18:1) transport, ER membrane-mitochondrial membrane
   phosphatidylcholine (1-18:1, 2-18:1) [endoplasmic reticulum membrane] -> phosphatidylcholine (1-18:1, 2-18:1) [mitochondrial membrane]

2571. phosphatidylcholine (1-18:1, 2-18:1) transport, ER membrane-cell envelope
   phosphatidylcholine (1-18:1, 2-18:1) [endoplasmic reticulum membrane] -> phosphatidylcholine (1-18:1, 2-18:1) [cell envelope]

2572. phosphatidylcholine (1-18:1, 2-18:1) transport, ER membrane-cell envelope (reversible)
   phosphatidylcholine (1-18:1, 2-18:1) [cell envelope] -> phosphatidylcholine (1-18:1, 2-18:1) [endoplasmic reticulum membrane]

2573. PA kinase (1-16:0, 2-16:1), Golgi membrane
   phosphatidate (1-16:0, 2-16:1) + ATP -> ADP + 1,2-diacylglycerol 3-diphosphate (1-16:0, 2-16:1)  (Golgi membrane)

2574. PA kinase (1-16:0, 2-16:1), Golgi membrane (reversible)
   ADP + 1,2-diacylglycerol 3-diphosphate (1-16:0, 2-16:1) -> phosphatidate (1-16:0, 2-16:1) + ATP  (Golgi membrane)

2575. phosphatidate (1-16:0, 2-16:1) transport, ER membrane-Golgi membrane (reversible)
   phosphatidate (1-16:0, 2-16:1) [Golgi membrane] -> phosphatidate (1-16:0, 2-16:1) [endoplasmic reticulum membrane]

2576. phosphatidate (1-16:0, 2-16:1) transport, ER membrane-mitochondrial membrane
   phosphatidate (1-16:0, 2-16:1) [endoplasmic reticulum membrane] -> phosphatidate (1-16:0, 2-16:1) [mitochondrial membrane]

2577. phosphatidate (1-16:0, 2-16:1) transport, ER membrane-mitochondrial membrane (reversible)
   phosphatidate (1-16:0, 2-16:1) [mitochondrial membrane] -> phosphatidate (1-16:0, 2-16:1) [endoplasmic reticulum membrane]

2578. phosphatidate (1-16:0, 2-16:1) transport, ER membrane-Golgi membrane
   phosphatidate (1-16:0, 2-16:1) [endoplasmic reticulum membrane] -> phosphatidate (1-16:0, 2-16:1) [Golgi membrane]

2579. phosphatidate (1-16:0, 2-16:1) transport, ER membrane-vacuolar membrane
   phosphatidate (1-16:0, 2-16:1) [endoplasmic reticulum membrane] -> phosphatidate (1-16:0, 2-16:1) [vacuolar membrane]

2580. PA kinase (1-16:0, 2-16:1), vacuolar membrane
   phosphatidate (1-16:0, 2-16:1) + ATP -> ADP + 1,2-diacylglycerol 3-diphosphate (1-16:0, 2-16:1)  (vacuolar membrane)

2581. PA kinase (1-16:0, 2-16:1), vacuolar membrane (reversible)
   ADP + 1,2-diacylglycerol 3-diphosphate (1-16:0, 2-16:1) -> phosphatidate (1-16:0, 2-16:1) + ATP  (vacuolar membrane)

2582. phosphatidate (1-16:0, 2-16:1) transport, ER membrane-vacuolar membrane (reversible)
   phosphatidate (1-16:0, 2-16:1) [vacuolar membrane] -> phosphatidate (1-16:0, 2-16:1) [endoplasmic reticulum membrane]

2583. phosphatidate (1-16:0, 2-16:1) [endoplasmic reticulum membrane] SLIME rxn
   phosphatidate (1-16:0, 2-16:1) [endoplasmic reticulum membrane] -> 0.64487 phosphatidate backbone [endoplasmic reticulum membrane] + 0.256429 C16:0 chain [cytoplasm] + 0.254413 C16:1 chain [cytoplasm]

2584. phosphatidate transport
   phosphatidate backbone [endoplasmic reticulum membrane] -> phosphatidate backbone [cytoplasm]

2585. phosphatidate (1-16:0, 2-16:1) transport, cell envelope-ER membrane (reversible)
   phosphatidate (1-16:0, 2-16:1) [endoplasmic reticulum membrane] -> phosphatidate (1-16:0, 2-16:1) [cell envelope]

2586. phosphatidate (1-16:0, 2-16:1) transport, cell envelope-ER membrane
   phosphatidate (1-16:0, 2-16:1) [cell envelope] -> phosphatidate (1-16:0, 2-16:1) [endoplasmic reticulum membrane]

2587. PA kinase (1-16:1, 2-16:1), Golgi membrane
   phosphatidate (1-16:1, 2-16:1) + ATP -> ADP + 1,2-diacylglycerol 3-diphosphate (1-16:1, 2-16:1)  (Golgi membrane)

2588. PA kinase (1-16:1, 2-16:1), Golgi membrane (reversible)
   ADP + 1,2-diacylglycerol 3-diphosphate (1-16:1, 2-16:1) -> phosphatidate (1-16:1, 2-16:1) + ATP  (Golgi membrane)

2589. phosphatidate (1-16:1, 2-16:1) transport, ER membrane-Golgi membrane (reversible)
   phosphatidate (1-16:1, 2-16:1) [Golgi membrane] -> phosphatidate (1-16:1, 2-16:1) [endoplasmic reticulum membrane]

2590. phosphatidate (1-16:1, 2-16:1) transport, ER membrane-mitochondrial membrane
   phosphatidate (1-16:1, 2-16:1) [endoplasmic reticulum membrane] -> phosphatidate (1-16:1, 2-16:1) [mitochondrial membrane]

2591. phosphatidate (1-16:1, 2-16:1) transport, ER membrane-mitochondrial membrane (reversible)
   phosphatidate (1-16:1, 2-16:1) [mitochondrial membrane] -> phosphatidate (1-16:1, 2-16:1) [endoplasmic reticulum membrane]

2592. phosphatidate (1-16:1, 2-16:1) transport, ER membrane-Golgi membrane
   phosphatidate (1-16:1, 2-16:1) [endoplasmic reticulum membrane] -> phosphatidate (1-16:1, 2-16:1) [Golgi membrane]

2593. phosphatidate (1-16:1, 2-16:1) transport, ER membrane-vacuolar membrane
   phosphatidate (1-16:1, 2-16:1) [endoplasmic reticulum membrane] -> phosphatidate (1-16:1, 2-16:1) [vacuolar membrane]

2594. PA kinase (1-16:1, 2-16:1), vacuolar membrane
   phosphatidate (1-16:1, 2-16:1) + ATP -> ADP + 1,2-diacylglycerol 3-diphosphate (1-16:1, 2-16:1)  (vacuolar membrane)

2595. PA kinase (1-16:1, 2-16:1), vacuolar membrane (reversible)
   ADP + 1,2-diacylglycerol 3-diphosphate (1-16:1, 2-16:1) -> phosphatidate (1-16:1, 2-16:1) + ATP  (vacuolar membrane)

2596. phosphatidate (1-16:1, 2-16:1) transport, ER membrane-vacuolar membrane (reversible)
   phosphatidate (1-16:1, 2-16:1) [vacuolar membrane] -> phosphatidate (1-16:1, 2-16:1) [endoplasmic reticulum membrane]

2597. phosphatidate (1-16:1, 2-16:1) [endoplasmic reticulum membrane] SLIME rxn
   phosphatidate (1-16:1, 2-16:1) [endoplasmic reticulum membrane] -> 0.64487 phosphatidate backbone [endoplasmic reticulum membrane] + 0.508826 C16:1 chain [cytoplasm]

2598. phosphatidate (1-16:1, 2-16:1) transport, cell envelope-ER membrane (reversible)
   phosphatidate (1-16:1, 2-16:1) [endoplasmic reticulum membrane] -> phosphatidate (1-16:1, 2-16:1) [cell envelope]

2599. phosphatidate (1-16:1, 2-16:1) transport, cell envelope-ER membrane
   phosphatidate (1-16:1, 2-16:1) [cell envelope] -> phosphatidate (1-16:1, 2-16:1) [endoplasmic reticulum membrane]

2600. PA kinase (1-18:0, 2-16:1), Golgi membrane
   phosphatidate (1-18:0, 2-16:1) + ATP -> ADP + 1,2-diacylglycerol 3-diphosphate (1-18:0, 2-16:1)  (Golgi membrane)

2601. PA kinase (1-18:0, 2-16:1), Golgi membrane (reversible)
   ADP + 1,2-diacylglycerol 3-diphosphate (1-18:0, 2-16:1) -> phosphatidate (1-18:0, 2-16:1) + ATP  (Golgi membrane)

2602. phosphatidate (1-18:0, 2-16:1) transport, ER membrane-Golgi membrane (reversible)
   phosphatidate (1-18:0, 2-16:1) [Golgi membrane] -> phosphatidate (1-18:0, 2-16:1) [endoplasmic reticulum membrane]

2603. phosphatidate (1-18:0, 2-16:1) transport, ER membrane-mitochondrial membrane
   phosphatidate (1-18:0, 2-16:1) [endoplasmic reticulum membrane] -> phosphatidate (1-18:0, 2-16:1) [mitochondrial membrane]

2604. phosphatidate (1-18:0, 2-16:1) transport, ER membrane-mitochondrial membrane (reversible)
   phosphatidate (1-18:0, 2-16:1) [mitochondrial membrane] -> phosphatidate (1-18:0, 2-16:1) [endoplasmic reticulum membrane]

2605. phosphatidate (1-18:0, 2-16:1) transport, ER membrane-Golgi membrane
   phosphatidate (1-18:0, 2-16:1) [endoplasmic reticulum membrane] -> phosphatidate (1-18:0, 2-16:1) [Golgi membrane]

2606. phosphatidate (1-18:0, 2-16:1) transport, ER membrane-vacuolar membrane
   phosphatidate (1-18:0, 2-16:1) [endoplasmic reticulum membrane] -> phosphatidate (1-18:0, 2-16:1) [vacuolar membrane]

2607. PA kinase (1-18:0, 2-16:1), vacuolar membrane
   phosphatidate (1-18:0, 2-16:1) + ATP -> ADP + 1,2-diacylglycerol 3-diphosphate (1-18:0, 2-16:1)  (vacuolar membrane)

2608. PA kinase (1-18:0, 2-16:1), vacuolar membrane (reversible)
   ADP + 1,2-diacylglycerol 3-diphosphate (1-18:0, 2-16:1) -> phosphatidate (1-18:0, 2-16:1) + ATP  (vacuolar membrane)

2609. phosphatidate (1-18:0, 2-16:1) transport, ER membrane-vacuolar membrane (reversible)
   phosphatidate (1-18:0, 2-16:1) [vacuolar membrane] -> phosphatidate (1-18:0, 2-16:1) [endoplasmic reticulum membrane]

2610. phosphatidate (1-18:0, 2-16:1) [endoplasmic reticulum membrane] SLIME rxn
   phosphatidate (1-18:0, 2-16:1) [endoplasmic reticulum membrane] -> 0.67494 phosphatidate backbone [endoplasmic reticulum membrane] + 0.254413 C16:1 chain [cytoplasm] + 0.284483 C18:0 chain [cytoplasm]

2611. phosphatidate (1-18:0, 2-16:1) transport, cell envelope-ER membrane (reversible)
   phosphatidate (1-18:0, 2-16:1) [endoplasmic reticulum membrane] -> phosphatidate (1-18:0, 2-16:1) [cell envelope]

2612. phosphatidate (1-18:0, 2-16:1) transport, cell envelope-ER membrane
   phosphatidate (1-18:0, 2-16:1) [cell envelope] -> phosphatidate (1-18:0, 2-16:1) [endoplasmic reticulum membrane]

2613. PA kinase (1-18:1, 2-16:1), Golgi membrane
   phosphatidate (1-18:1, 2-16:1) + ATP -> ADP + 1,2-diacylglycerol 3-diphosphate (1-18:1, 2-16:1)  (Golgi membrane)

2614. PA kinase (1-18:1, 2-16:1), Golgi membrane (reversible)
   ADP + 1,2-diacylglycerol 3-diphosphate (1-18:1, 2-16:1) -> phosphatidate (1-18:1, 2-16:1) + ATP  (Golgi membrane)

2615. phosphatidate (1-18:1, 2-16:1) transport, ER membrane-Golgi membrane (reversible)
   phosphatidate (1-18:1, 2-16:1) [Golgi membrane] -> phosphatidate (1-18:1, 2-16:1) [endoplasmic reticulum membrane]

2616. phosphatidate (1-18:1, 2-16:1) transport, ER membrane-mitochondrial membrane
   phosphatidate (1-18:1, 2-16:1) [endoplasmic reticulum membrane] -> phosphatidate (1-18:1, 2-16:1) [mitochondrial membrane]

2617. phosphatidate (1-18:1, 2-16:1) transport, ER membrane-mitochondrial membrane (reversible)
   phosphatidate (1-18:1, 2-16:1) [mitochondrial membrane] -> phosphatidate (1-18:1, 2-16:1) [endoplasmic reticulum membrane]

2618. phosphatidate (1-18:1, 2-16:1) transport, ER membrane-Golgi membrane
   phosphatidate (1-18:1, 2-16:1) [endoplasmic reticulum membrane] -> phosphatidate (1-18:1, 2-16:1) [Golgi membrane]

2619. phosphatidate (1-18:1, 2-16:1) transport, ER membrane-vacuolar membrane
   phosphatidate (1-18:1, 2-16:1) [endoplasmic reticulum membrane] -> phosphatidate (1-18:1, 2-16:1) [vacuolar membrane]

2620. PA kinase (1-18:1, 2-16:1), vacuolar membrane
   phosphatidate (1-18:1, 2-16:1) + ATP -> ADP + 1,2-diacylglycerol 3-diphosphate (1-18:1, 2-16:1)  (vacuolar membrane)

2621. PA kinase (1-18:1, 2-16:1), vacuolar membrane (reversible)
   ADP + 1,2-diacylglycerol 3-diphosphate (1-18:1, 2-16:1) -> phosphatidate (1-18:1, 2-16:1) + ATP  (vacuolar membrane)

2622. phosphatidate (1-18:1, 2-16:1) transport, ER membrane-vacuolar membrane (reversible)
   phosphatidate (1-18:1, 2-16:1) [vacuolar membrane] -> phosphatidate (1-18:1, 2-16:1) [endoplasmic reticulum membrane]

2623. phosphatidate (1-18:1, 2-16:1) [endoplasmic reticulum membrane] SLIME rxn
   phosphatidate (1-18:1, 2-16:1) [endoplasmic reticulum membrane] -> 0.672924 phosphatidate backbone [endoplasmic reticulum membrane] + 0.254413 C16:1 chain [cytoplasm] + 0.282467 C18:1 chain [cytoplasm]

2624. phosphatidate (1-18:1, 2-16:1) transport, cell envelope-ER membrane (reversible)
   phosphatidate (1-18:1, 2-16:1) [endoplasmic reticulum membrane] -> phosphatidate (1-18:1, 2-16:1) [cell envelope]

2625. phosphatidate (1-18:1, 2-16:1) transport, cell envelope-ER membrane
   phosphatidate (1-18:1, 2-16:1) [cell envelope] -> phosphatidate (1-18:1, 2-16:1) [endoplasmic reticulum membrane]

2626. PA kinase (1-16:0, 2-18:1), Golgi membrane
   phosphatidate (1-16:0, 2-18:1) + ATP -> ADP + 1,2-diacylglycerol 3-diphosphate (1-16:0, 2-18:1)  (Golgi membrane)

2627. PA kinase (1-16:0, 2-18:1), Golgi membrane (reversible)
   ADP + 1,2-diacylglycerol 3-diphosphate (1-16:0, 2-18:1) -> phosphatidate (1-16:0, 2-18:1) + ATP  (Golgi membrane)

2628. phosphatidate (1-16:0, 2-18:1) transport, ER membrane-Golgi membrane (reversible)
   phosphatidate (1-16:0, 2-18:1) [Golgi membrane] -> phosphatidate (1-16:0, 2-18:1) [endoplasmic reticulum membrane]

2629. phosphatidate (1-16:0, 2-18:1) transport, ER membrane-mitochondrial membrane
   phosphatidate (1-16:0, 2-18:1) [endoplasmic reticulum membrane] -> phosphatidate (1-16:0, 2-18:1) [mitochondrial membrane]

2630. phosphatidate (1-16:0, 2-18:1) transport, ER membrane-mitochondrial membrane (reversible)
   phosphatidate (1-16:0, 2-18:1) [mitochondrial membrane] -> phosphatidate (1-16:0, 2-18:1) [endoplasmic reticulum membrane]

2631. phosphatidate (1-16:0, 2-18:1) transport, ER membrane-Golgi membrane
   phosphatidate (1-16:0, 2-18:1) [endoplasmic reticulum membrane] -> phosphatidate (1-16:0, 2-18:1) [Golgi membrane]

2632. phosphatidate (1-16:0, 2-18:1) transport, ER membrane-vacuolar membrane
   phosphatidate (1-16:0, 2-18:1) [endoplasmic reticulum membrane] -> phosphatidate (1-16:0, 2-18:1) [vacuolar membrane]

2633. PA kinase (1-16:0, 2-18:1), vacuolar membrane
   phosphatidate (1-16:0, 2-18:1) + ATP -> ADP + 1,2-diacylglycerol 3-diphosphate (1-16:0, 2-18:1)  (vacuolar membrane)

2634. PA kinase (1-16:0, 2-18:1), vacuolar membrane (reversible)
   ADP + 1,2-diacylglycerol 3-diphosphate (1-16:0, 2-18:1) -> phosphatidate (1-16:0, 2-18:1) + ATP  (vacuolar membrane)

2635. phosphatidate (1-16:0, 2-18:1) transport, ER membrane-vacuolar membrane (reversible)
   phosphatidate (1-16:0, 2-18:1) [vacuolar membrane] -> phosphatidate (1-16:0, 2-18:1) [endoplasmic reticulum membrane]

2636. phosphatidate (1-16:0, 2-18:1) [endoplasmic reticulum membrane] SLIME rxn
   phosphatidate (1-16:0, 2-18:1) [endoplasmic reticulum membrane] -> 0.67494 phosphatidate backbone [endoplasmic reticulum membrane] + 0.256429 C16:0 chain [cytoplasm] + 0.282467 C18:1 chain [cytoplasm]

2637. phosphatidate (1-16:0, 2-18:1) transport, lipid particle-ER membrane (reversible)
   phosphatidate (1-16:0, 2-18:1) [endoplasmic reticulum membrane] -> phosphatidate (1-16:0, 2-18:1) [lipid particle]

2638. phosphatidate (1-16:0, 2-18:1) transport, lipid particle-ER membrane
   phosphatidate (1-16:0, 2-18:1) [lipid particle] -> phosphatidate (1-16:0, 2-18:1) [endoplasmic reticulum membrane]

2639. phosphatidate (1-16:0, 2-18:1) transport, cell envelope-ER membrane (reversible)
   phosphatidate (1-16:0, 2-18:1) [endoplasmic reticulum membrane] -> phosphatidate (1-16:0, 2-18:1) [cell envelope]

2640. phosphatidate (1-16:0, 2-18:1) transport, cell envelope-ER membrane
   phosphatidate (1-16:0, 2-18:1) [cell envelope] -> phosphatidate (1-16:0, 2-18:1) [endoplasmic reticulum membrane]

2641. PA kinase (1-16:1, 2-18:1), Golgi membrane
   phosphatidate (1-16:1, 2-18:1) + ATP -> ADP + 1,2-diacylglycerol 3-diphosphate (1-16:1, 2-18:1)  (Golgi membrane)

2642. PA kinase (1-16:1, 2-18:1), Golgi membrane (reversible)
   ADP + 1,2-diacylglycerol 3-diphosphate (1-16:1, 2-18:1) -> phosphatidate (1-16:1, 2-18:1) + ATP  (Golgi membrane)

2643. phosphatidate (1-16:1, 2-18:1) transport, ER membrane-Golgi membrane (reversible)
   phosphatidate (1-16:1, 2-18:1) [Golgi membrane] -> phosphatidate (1-16:1, 2-18:1) [endoplasmic reticulum membrane]

2644. phosphatidate (1-16:1, 2-18:1) transport, ER membrane-mitochondrial membrane
   phosphatidate (1-16:1, 2-18:1) [endoplasmic reticulum membrane] -> phosphatidate (1-16:1, 2-18:1) [mitochondrial membrane]

2645. phosphatidate (1-16:1, 2-18:1) transport, ER membrane-mitochondrial membrane (reversible)
   phosphatidate (1-16:1, 2-18:1) [mitochondrial membrane] -> phosphatidate (1-16:1, 2-18:1) [endoplasmic reticulum membrane]

2646. phosphatidate (1-16:1, 2-18:1) transport, ER membrane-Golgi membrane
   phosphatidate (1-16:1, 2-18:1) [endoplasmic reticulum membrane] -> phosphatidate (1-16:1, 2-18:1) [Golgi membrane]

2647. phosphatidate (1-16:1, 2-18:1) transport, ER membrane-vacuolar membrane
   phosphatidate (1-16:1, 2-18:1) [endoplasmic reticulum membrane] -> phosphatidate (1-16:1, 2-18:1) [vacuolar membrane]